ALOX12B
Organism: Homo sapiens

Predicted complexes listed under this subunit:
ALOX12B, HAL, PLEKHA3, NR2E3 [hu.MAP2]